1-deoxy-D-xylulose 5-phosphate biosynthesis in Aurantiacibacter marinus

Class: Metabolic intermediate biosynthesis. Proteins placed by automatic annotation (unreviewed entries).

Sub-pathway: 1-deoxy-D-xylulose 5-phosphate from D-glyceraldehyde 3-phosphate and pyruvate
Step 1 of 1: 1-deoxy-D-xylulose-5-phosphate synthase (EC 2.2.1.7). Genes: dxs (AAV99_03790, A0A0H0XRP6)
  D-glyceraldehyde 3-phosphate + pyruvate + H(+) = 1-deoxy-D-xylulose 5-phosphate + CO2 [RHEA:12605]
